# Unc13c
Organism: Rattus norvegicus (translated from human by orthology)
Evidence: text mining, prediction, high-throughput screens or automatic expansion of pathway diagrams; not curated as such by hand
Identifier: A0A0G2KAK7

Text-mined or predicted regulation:
- Transcription factors without a cited paper, each regulates transcription of Unc13c: A0A8I5ZMQ8, A6IHU9, Hnf4a, Mitf, Tal1, Tp53 [PAZAR, DoRothEA confidence D]; A6HB98, Arnt, Batf, Meis1, Ncoa3, Nme2, Satb1 [ReMap, DoRothEA confidence D]; Foxa1 [HOCOMOCO, JASPAR, PAZAR, DoRothEA confidence C]; Onecut1 [HOCOMOCO, ReMap, DoRothEA confidence C]